L-lysine biosynthesis via DAP pathway in Roseovarius pacificus

Class: Amino-acid biosynthesis. Proteins placed by automatic annotation (unreviewed entries).

Sub-pathway: (S)-tetrahydrodipicolinate from L-aspartate
Step 1 of 4: aspartate kinase (EC 2.7.2.4). Genes: SAMN05444398_10570 (A0A1M7D1E7)
  L-aspartate + ATP = 4-phospho-L-aspartate + ADP [RHEA:23776]
Step 2 of 4: aspartate-semialdehyde dehydrogenase (EC 1.2.1.11). Genes: asd (SAMN05444398_11078, A0A1M7GA88)
  L-aspartate 4-semialdehyde + phosphate + NADP(+) = 4-phospho-L-aspartate + NADPH + H(+) [RHEA:24284]
Step 3 of 4: 4-hydroxy-tetrahydrodipicolinate synthase (EC 4.3.3.7). Genes: dapA (SAMN05444398_11065, A0A1M7G8Y5)
  L-aspartate 4-semialdehyde + pyruvate = (2S,4S)-4-hydroxy-2,3,4,5-tetrahydrodipicolinate + H2O + H(+) [RHEA:34171]
Step 4 of 4: 4-hydroxy-tetrahydrodipicolinate reductase (EC 1.17.1.8). Genes: dapB (SAMN05444398_11437, A0A1M7HZP8)
  (S)-2,3,4,5-tetrahydrodipicolinate + NADP(+) + H2O = (2S,4S)-4-hydroxy-2,3,4,5-tetrahydrodipicolinate + NADPH + H(+) [RHEA:35331]
  (S)-2,3,4,5-tetrahydrodipicolinate + NAD(+) + H2O = (2S,4S)-4-hydroxy-2,3,4,5-tetrahydrodipicolinate + NADH + H(+) [RHEA:35323]

Sub-pathway: LL-2,6-diaminopimelate from (S)-tetrahydrodipicolinate (succinylase route)
Step 1 of 3: 2,3,4,5-tetrahydropyridine-2,6-dicarboxylate N-succinyltransferase (EC 2.3.1.117). Genes: dapD (SAMN05444398_104127, A0A1M7C6M4)
  (S)-2,3,4,5-tetrahydrodipicolinate + succinyl-CoA + H2O = (S)-2-succinylamino-6-oxoheptanedioate + CoA [RHEA:17325]
Step 3 of 3: succinyl-diaminopimelate desuccinylase (EC 3.5.1.18). Genes: dapE (SAMN05444398_11224, A0A1M7H7T7)
  N-succinyl-(2S,6S)-2,6-diaminopimelate + H2O = (2S,6S)-2,6-diaminopimelate + succinate [RHEA:22608]

Sub-pathway: DL-2,6-diaminopimelate from LL-2,6-diaminopimelate
Step 1 of 1: diaminopimelate epimerase (EC 5.1.1.7). Genes: dapF (SAMN05444398_10413, A0A1M7BVY3)
  (2S,6S)-2,6-diaminopimelate = meso-2,6-diaminopimelate [RHEA:15393]

Sub-pathway: L-lysine from DL-2,6-diaminopimelate
Step 1 of 1: diaminopimelate decarboxylase (EC 4.1.1.20). Genes: lysA (SAMN05444398_10461, A0A1M7C0R8)
  meso-2,6-diaminopimelate + H(+) = L-lysine + CO2 [RHEA:15101]
